Homocysteine biosynthesis

Organism: Brassica rapa
Source: Plant Reactome R-BRA-1119450; GO: obsolete homocysteine biosynthetic process (GO:0071268)

Inferred computationally, by protein orthology, from the curated rice pathway; names of forms and residue numbers follow that pathway's proteins.

Parent pathway: Amino acid biosynthesis

Steps:

1. Homoserine O-acetyltransferase
homoserine + Ac-CoA → O-acetyl-L-homoserine + CoA-SH
Takes place in: cytosol
Catalyst: Homologues of hydrolase (LOC_OS02G47780.1), homoserine O-acetyltransferase activity (EC 2.3.1.31)
Where:
  homoserine = L-homoserine
  Ac-CoA = acetyl-CoA(4-)
  CoA-SH = coenzyme A(4-)
  Homologues of hydrolase (LOC_OS02G47780.1) = any of A08p030130.1_BraROA, A06p040710.1_BraROA, A01p002440.1_BraROA

Participating genes (3): A01p002440.1_BraROA, A06p040710.1_BraROA, A08p030130.1_BraROA